One subsystem of EMBL GEMs Chloracidobacterium thermophilum B, a genome-scale metabolic model of Chloracidobacterium thermophilum B: 3 reactions and 4 genes.
The model file names no subsystems; reactions are grouped by the subsystem or pathway that their identifiers have in BiGG, VMH, KEGG or MetaCyc, so a group may be only a fragment of its pathway.

1. Acyl-CoA dehydrogenase (butanoyl-CoA), EC 1.3.99.2
   Crotonoyl-CoA + H+ + NADH => Butanoyl-CoA + NAD+  (cytosol)
   Genes: WP_014099965.1 or WP_014100432.1

2. Acyl-CoA dehydrogenase (hexanoyl-CoA), EC 1.3.1.44
   H+ + Trans-Hex-2-enoyl-CoA + NADH => Hexanoyl-CoA (n-C6:0CoA) + NAD+  (cytosol)
   Genes: WP_014100432.1

3. Fatty acid  CoA ligase  tetradecanoate
   ATP + CoA + Tetradecanoate (n-C14:0) => AMP + Diphosphate + Tetradecanoyl-CoA (n-C14:0CoA)  (cytosol)
   Genes: WP_014101001.1 or WP_014101523.1

Subsystem: Fatty Acid Degradation